Organism: Pseudovibrio denitrificans. Proteins placed by automatic annotation (unreviewed entries).

Sub-pathway: (S)-allantoin from urate
Step 3 of 3: 2-oxo-4-hydroxy-4-carboxy-5-ureidoimidazoline decarboxylase (EC 4.1.1.97). Genes: SAMN05444141_101126 (A0A1I6XFF3)
  5-hydroxy-2-oxo-4-ureido-2,5-dihydro-1H-imidazole-5-carboxylate + H(+) = (S)-allantoin + CO2 [RHEA:26301]

Pathway: urate degradation (purine metabolism) in Pseudovibrio denitrificans.
